Pathway: Glycolysis / Gluconeogenesis - Methanothermobacter tenebrarum
KEGG pathway mtee00010
Organism: Methanothermobacter tenebrarum (Prokaryotes > Archaea > Methanobacteriota > Methanothermobacter)
Genes are placed on KEGG's reference pathway by orthology. The organism may not use every step.
Class: Metabolism > Carbohydrate metabolism

Gluconeogenesis, oxaloacetate => fructose-6P (module M00003, partly present)
1. Oxaloacetate => Phosphoenolpyruvate. Reaction R00431 or R00726 or R00341. No gene is listed for this step.
2. Phosphoenolpyruvate <=> 2-Phospho-D-glycerate. 2-Phospho-D-glycerate <=> Phosphoenolpyruvate + H2O (R00658, EC 4.2.1.11). Catalysed by enolase 1/2/3: MTTB_10990.
3. 2-Phospho-D-glycerate <=> 3-Phospho-D-glycerate (R01518, EC 5.4.2.12). Catalysed by 2,3-bisphosphoglycerate-independent phosphoglycerate mutase: MTTB_07470, MTTB_12580.
4. 3-Phospho-D-glycerate <=> 3-Phospho-D-glyceroyl phosphate. ATP + 3-Phospho-D-glycerate <=> ADP + 3-Phospho-D-glyceroyl phosphate (R01512, EC 2.7.2.3). Catalysed by phosphoglycerate kinase: MTTB_03810.
5. 3-Phospho-D-glyceroyl phosphate <=> D-Glyceraldehyde 3-phosphate. D-Glyceraldehyde 3-phosphate + Orthophosphate + NAD+ <=> 3-Phospho-D-glyceroyl phosphate + NADH + H+ (R01061, EC 1.2.1.59). Catalysed by glyceraldehyde-3-phosphate dehydrogenase (NAD(P)+) (phosphorylating): MTTB_04150. Alternatively: D-Glyceraldehyde 3-phosphate + Orthophosphate + NADP+ <=> 3-Phospho-D-glyceroyl phosphate + NADPH + H+ (R01063, EC 1.2.1.59). Catalysed by glyceraldehyde-3-phosphate dehydrogenase (NAD(P)+) (phosphorylating): MTTB_04150.
6. D-Glyceraldehyde 3-phosphate <=> Glycerone phosphate (R01015, EC 5.3.1.1). Catalysed by triosephosphate isomerase (TIM): MTTB_03820.
7. Glycerone phosphate + D-Glyceraldehyde 3-phosphate <=> D-Fructose 1,6-bisphosphate. D-Fructose 1,6-bisphosphate <=> Glycerone phosphate + D-Glyceraldehyde 3-phosphate (R01068, EC 4.1.2.13). Catalysed by fructose 1,6-bisphosphate aldolase/phosphatase: MTTB_14260; fructose-bisphosphate aldolase / 2-amino-3,7-dideoxy-D-threo-hept-6-ulosonate synthase: MTTB_10050.
8. D-Fructose 1,6-bisphosphate => D-Fructose 6-phosphate. D-Fructose 1,6-bisphosphate + H2O <=> D-Fructose 6-phosphate + Orthophosphate (R00762, EC 3.1.3.11). Catalysed by fructose 1,6-bisphosphate aldolase/phosphatase: MTTB_14260.

Further reactions
* Pyruvate <=> Acetyl-CoA. 2 Reduced ferredoxin + Acetyl-CoA + CO2 + 2 H+ <=> 2 Oxidized ferredoxin + Pyruvate + CoA (R01196, EC 1.2.7.1, 1.2.7.11). Catalysed by pyruvate ferredoxin oxidoreductase alpha subunit: porA (MTTB_14570); pyruvate ferredoxin oxidoreductase beta subunit: MTTB_14580; pyruvate ferredoxin oxidoreductase delta subunit: MTTB_14560; pyruvate ferredoxin oxidoreductase gamma subunit: MTTB_14550; 2-oxoglutarate/2-oxoacid ferredoxin oxidoreductase subunit alpha: MTTB_03890; 2-oxoglutarate/2-oxoacid ferredoxin oxidoreductase subunit beta: MTTB_03880.
* Enzyme N6-(dihydrolipoyl)lysine <=> Enzyme N6-(lipoyl)lysine. Enzyme N6-(dihydrolipoyl)lysine + NAD+ <=> Enzyme N6-(lipoyl)lysine + NADH + H+ (R07618, EC 1.8.1.4). Catalysed by dihydrolipoyl dehydrogenase: MTTB_13940.
* Pyruvate <=> Phosphoenolpyruvate. ATP + Pyruvate + H2O <=> AMP + Phosphoenolpyruvate + Orthophosphate (R00199, EC 2.7.9.2). Catalysed by pyruvate, water dikinase: MTTB_02950.
* Acetate => Acetyl-CoA. ATP + Acetate + CoA <=> AMP + Diphosphate + Acetyl-CoA (R00235, EC 6.2.1.1). Catalysed by acetyl-CoA synthetase: MTTB_08590, MTTB_10530, acsA (MTTB_12660).
* D-Glucose 1-phosphate <=> alpha-D-Glucose 6-phosphate (R00959, EC 5.4.2.2). Catalysed by phosphomannomutase / phosphoglucomutase: MTTB_12460.

Modules complete in this genome
* Pyruvate oxidation, pyruvate => acetyl-CoA (M00307)
